Aeromonas_bestiarum_S12_bc12__testmultiplegenomes_RAST_fbamodel_SEED_model (TheMEMOLab/SalmonMicrobialGenomeAtlas_SMGA): Pentose and glucuronate interconversions
Organism: Aeromonas bestiarum
6 reactions and 5 genes.
The model file names no subsystems; reactions are grouped by the subsystem or pathway that their identifiers have in BiGG, VMH, KEGG or MetaCyc, so a group may be only a fragment of its pathway.

1. ATP:D-ribulose 5-phosphotransferase (rxn01114_c0), EC 2.7.1.16, 2.7.1.47
   ATP + D-Ribulose => ADP + H+ + D-Ribulose5-phosphate  (cytosol_0)
   Genes: Aeromonas_bestiarum_S12_bc12__testmultiplegenomes.RAST.CDS.1867

2. L Arabinose aldose ketose isomerase (rxn01292_c0), EC 5.3.1.4
   L-Arabinose <=> L-Ribulose  (cytosol_0)
   Genes: Aeromonas_bestiarum_S12_bc12__testmultiplegenomes.RAST.CDS.1865

3. ATP:L-ribulose 5-phosphotransferase (rxn01763_c0), EC 2.7.1.16
   ATP + L-Ribulose => ADP + H+ + L-ribulose-5-phosphate  (cytosol_0)
   Genes: Aeromonas_bestiarum_S12_bc12__testmultiplegenomes.RAST.CDS.1867

4. L-ribulose-5-phosphate 4-epimerase (rxn04082_c0), EC 5.1.3.4
   L-ribulose-5-phosphate <=> D-Xylulose5-phosphate  (cytosol_0)
   Genes: Aeromonas_bestiarum_S12_bc12__testmultiplegenomes.RAST.CDS.1866

5. UTP:alpha-D-glucose-1-phosphate uridylyltransferase (rxn00213_c0), EC 2.7.7.9
   UTP + Glucose-1-phosphate => PPi + UDP-glucose  (cytosol_0)
   Genes: Aeromonas_bestiarum_S12_bc12__testmultiplegenomes.RAST.CDS.773

6. UDP glucose NAD plus 6 oxidoreductase (rxn00211_c0), EC 1.1.1.22
   H2O + 2 NAD + UDP-glucose <=> 2 NADH + 3 H+ + UDPglucuronate  (cytosol_0)
   Genes: Aeromonas_bestiarum_S12_bc12__testmultiplegenomes.RAST.CDS.3467

Genes: Aeromonas_bestiarum_S12_bc12__testmultiplegenomes.RAST.CDS.3467, Aeromonas_bestiarum_S12_bc12__testmultiplegenomes.RAST.CDS.1866, Aeromonas_bestiarum_S12_bc12__testmultiplegenomes.RAST.CDS.1867, Aeromonas_bestiarum_S12_bc12__testmultiplegenomes.RAST.CDS.1865, Aeromonas_bestiarum_S12_bc12__testmultiplegenomes.RAST.CDS.773